# Aminobenzoate degradation - Priestia koreensis
KEGG pathway pks00627
Organism: Priestia koreensis (Prokaryotes > Bacteria > Bacilli > Priestia)
Genes are placed on KEGG's reference pathway by orthology. The organism may not use every step.
Class: Metabolism > Xenobiotics biodegradation and metabolism

Reactions:
* Parathion => Paraoxon. Parathion + [Reduced NADPH---hemoprotein reductase] + Oxygen <=> Paraoxon + [Oxidized NADPH---hemoprotein reductase] + Sulfur + H2O (R05259, EC 1.14.14.1). Catalysed by cytochrome P450 / NADPH-cytochrome P450 reductase: IE339_08190.
* 3-Hydroxy-5-oxohexanoate => 3-Hydroxy-5-oxohexanoyl-CoA. 3-Hydroxy-5-oxohexanoate + Acetyl-CoA <=> 3-Hydroxy-5-oxohexanoyl-CoA + Acetate (R07832, EC 2.8.3.8). Catalysed by acetate CoA/acetoacetate CoA-transferase alpha subunit: IE339_06885; acetate CoA/acetoacetate CoA-transferase beta subunit: IE339_06890.
